Organism: Oropetium thomaeum
Source: MapMan bin assignment (PLAZA 5.0)

Subgroup 1 (43):
Ot_Chr1_g04667, Ot_Chr1_g14172, Ot_Chr1_g21001, Ot_Chr1_gn30526, Ot_Chr1_gn30651, Ot_Chr1_gn30688, Ot_Chr1_gn30944, Ot_Chr2_g05893, Ot_Chr2_g06560, Ot_Chr2_g15672, Ot_Chr2_gn32177, Ot_Chr2_gn32545, Ot_Chr2_gn32594, Ot_Chr2_gn32738, Ot_Chr2_gn32796, Ot_Chr2_gn33040, Ot_Chr3_g09724, Ot_Chr3_gn33538, Ot_Chr3_gn33546, Ot_Chr3_gn33598, Ot_Chr3_gn34368, Ot_Chr4_g00134, Ot_Chr4_g00215, Ot_Chr4_g00870, Ot_Chr4_g23701,
Ot_Chr4_gn34902, Ot_Chr4_gn34962, Ot_Chr4_gn35238, Ot_Chr4_gn35320, Ot_Chr4_gn35321, Ot_Chr5_g05286, Ot_Chr5_gn35878, Ot_Chr5_gn35893, Ot_Chr5_gn36078, Ot_Chr5_gn36130, Ot_Chr6_gn36713, Ot_Chr6_gn36965, Ot_Chr7_g10105, Ot_Chr7_gn37949, Ot_Chr7_gn37957, Ot_Chr9_gn39362, Ot_Un1_g16382, Ot_Un1_gn40758

Subgroup 2 (1):
Ot_Chr2_g05950

MapMan bin: Protein modification > phosphorylation > TKL protein kinase superfamily > RLCK-VII receptor-like protein kinase families
Identifier: 18.4.1.37
Parent bin: Protein modification > phosphorylation > TKL protein kinase superfamily
Child terms with annotated genes: Protein modification > phosphorylation > TKL protein kinase superfamily > RLCK-VII receptor-like protein kinase families > receptor-like protein kinase (RLCK-VIIa) (43); Protein modification > phosphorylation > TKL protein kinase superfamily > RLCK-VII receptor-like protein kinase families > receptor-like protein kinase (RLCK-VIIb) (1)
